D-glycero-D-manno-heptose 7-phosphate biosynthesis in Deinococcus irradiatisoli

Class: Carbohydrate biosynthesis. Proteins placed by automatic annotation (unreviewed entries).

Sub-pathway: D-glycero-alpha-D-manno-heptose 7-phosphate and D-glycero-beta-D-manno-heptose 7-phosphate from sedoheptulose 7-phosphate
Step 1 of 1: D-sedoheptulose-7-phosphate isomerase (EC 5.3.1.28). Genes: gmhA (DKM44_00800, A0A2Z3JLG5)
  2 D-sedoheptulose 7-phosphate = D-glycero-alpha-D-manno-heptose 7-phosphate + D-glycero-beta-D-manno-heptose 7-phosphate [RHEA:27489]
